Terpenoid backbone biosynthesis - Arcobacter nitrofigilis
KEGG pathway ant00900
Organism: Arcobacter nitrofigilis (Prokaryotes > Bacteria > Campylobacterota > Arcobacter)
The steps and any description are KEGG's general ones. This genome's genes are matched to them by orthology.
Class: Metabolism > Metabolism of terpenoids and polyketides

Terpenoids, also known as isoprenoids, are a large class of natural products consisting of isoprene (C5) units. There are two biosynthetic pathways, the mevalonate pathway and the non-mevalonate pathway or the MEP/DOXP pathway, for the terpenoid building blocks: isopentenyl diphosphate (IPP) and dimethylallyl diphosphate (DMAPP). The action of prenyltransferases then generates higher-order building blocks: geranyl diphosphate (GPP), farsenyl diphosphate (FPP), and geranylgeranyl diphosphate (GGPP), which are the precursors of monoterpenoids (C10), sesquiterpenoids (C15), and diterpenoids (C20), respectively. Condensation of these building blocks gives rise to the precursors of sterols (C30) and carotenoids (C40). The MEP/DOXP pathway is absent in higher animals and fungi, but in green plants the MEP/DOXP and mevalonate pathways co-exist in separate cellular compartments. The MEP/DOXP pathway, operating in the plastids, is responsible for the formation of essential oil monoterpenes and linalyl acetate, some sesquiterpenes, diterpenes, and carotenoids and phytol. The mevalonate pathway, operating in the cytosol, gives rise to triterpenes, sterols, and most sesquiterpenes.

[C5 isoprenoid biosynthesis, non-mevalonate pathway (module M00096, partly present)]
1. D-Glyceraldehyde 3-phosphate + Pyruvate <=> 1-Deoxy-D-xylulose 5-phosphate. Pyruvate + D-Glyceraldehyde 3-phosphate <=> 1-Deoxy-D-xylulose 5-phosphate + CO2 (R05636, EC 2.2.1.7). Catalysed by 1-deoxy-D-xylulose-5-phosphate synthase: Arnit_0430.
2. 1-Deoxy-D-xylulose 5-phosphate => 2-C-Methyl-D-erythritol 4-phosphate. 2-C-Methyl-D-erythritol 4-phosphate + NADP+ <=> 1-Deoxy-D-xylulose 5-phosphate + NADPH + H+ (R05688, EC 1.1.1.267). Catalysed by 1-deoxy-D-xylulose-5-phosphate reductoisomerase: Arnit_0310.
3. 2-C-Methyl-D-erythritol 4-phosphate => 4-(Cytidine 5'-diphospho)-2-C-methyl-D-erythritol. 2-C-Methyl-D-erythritol 4-phosphate + CTP <=> 4-(Cytidine 5'-diphospho)-2-C-methyl-D-erythritol + Diphosphate (R05633, EC 2.7.7.60). Catalysed by 2-C-methyl-D-erythritol 4-phosphate cytidylyltransferase / 2-C-methyl-D-erythritol 2,4-cyclodiphosphate synthase: Arnit_0244.
4. 4-(Cytidine 5'-diphospho)-2-C-methyl-D-erythritol => 2-Phospho-4-(cytidine 5'-diphospho)-2-C-methyl-D-erythritol. 4-(Cytidine 5'-diphospho)-2-C-methyl-D-erythritol + ATP <=> 2-Phospho-4-(cytidine 5'-diphospho)-2-C-methyl-D-erythritol + ADP (R05634, EC 2.7.1.148). Catalysed by 4-diphosphocytidyl-2-C-methyl-D-erythritol kinase: Arnit_0456.
5. 2-Phospho-4-(cytidine 5'-diphospho)-2-C-methyl-D-erythritol => 2-C-Methyl-D-erythritol 2,4-cyclodiphosphate. 2-Phospho-4-(cytidine 5'-diphospho)-2-C-methyl-D-erythritol <=> 2-C-Methyl-D-erythritol 2,4-cyclodiphosphate + CMP (R05637, EC 4.6.1.12). Catalysed by 2-C-methyl-D-erythritol 4-phosphate cytidylyltransferase / 2-C-methyl-D-erythritol 2,4-cyclodiphosphate synthase: Arnit_0244.
6. 2-C-Methyl-D-erythritol 2,4-cyclodiphosphate => 1-Hydroxy-2-methyl-2-butenyl 4-diphosphate. 2-C-Methyl-D-erythritol 2,4-cyclodiphosphate + 2 Reduced ferredoxin <=> 1-Hydroxy-2-methyl-2-butenyl 4-diphosphate + H2O + 2 Oxidized ferredoxin (R08689, EC 1.17.7.1). Catalysed by (E)-4-hydroxy-3-methylbut-2-enyl-diphosphate synthase: Arnit_0930. Alternatively: 1-Hydroxy-2-methyl-2-butenyl 4-diphosphate + H2O + Oxidized flavodoxin <=> 2-C-Methyl-D-erythritol 2,4-cyclodiphosphate + Reduced flavodoxin (R10859, EC 1.17.7.3). Catalysed by (E)-4-hydroxy-3-methylbut-2-enyl-diphosphate synthase: Arnit_0930.
7. 1-Hydroxy-2-methyl-2-butenyl 4-diphosphate => Isopentenyl diphosphate. 1-Hydroxy-2-methyl-2-butenyl 4-diphosphate + 2 Reduced ferredoxin + 2 H+ <=> Isopentenyl diphosphate + 2 Oxidized ferredoxin + H2O (R05884, EC 1.17.7.4). Catalysed by 4-hydroxy-3-methylbut-2-en-1-yl diphosphate reductase: Arnit_0489.
8. Isopentenyl diphosphate <=> Dimethylallyl diphosphate. Reaction R01123. No gene is listed for this step.

[C10-C20 isoprenoid biosynthesis, bacteria (module M00364, partly present)]
1. Dimethylallyl diphosphate + Isopentenyl diphosphate => Geranyl diphosphate. Dimethylallyl diphosphate + Isopentenyl diphosphate <=> Diphosphate + Geranyl diphosphate (R01658, EC 2.5.1.1). Catalysed by geranylgeranyl diphosphate synthase, type II: Arnit_0696.
2. Geranyl diphosphate + Isopentenyl diphosphate => trans,trans-Farnesyl diphosphate. Geranyl diphosphate + Isopentenyl diphosphate <=> Diphosphate + trans,trans-Farnesyl diphosphate (R02003, EC 2.5.1.10). Catalysed by geranylgeranyl diphosphate synthase, type II: Arnit_0696.
3. trans,trans-Farnesyl diphosphate + Isopentenyl diphosphate => Geranylgeranyl diphosphate. trans,trans-Farnesyl diphosphate + Isopentenyl diphosphate <=> Diphosphate + Geranylgeranyl diphosphate (R02061, EC 2.5.1.29). Catalysed by geranylgeranyl diphosphate synthase, type II: Arnit_0696.

[Further reactions]
* trans-Anhydromevalonate 5-phosphate => Isopentenyl phosphate. trans-Anhydromevalonate 5-phosphate <=> Isopentenyl phosphate + CO2 (R12895, EC 4.1.1.126). Catalysed by flavin prenyltransferase: Arnit_1964.
* 1-Hydroxy-2-methyl-2-butenyl 4-diphosphate => Dimethylallyl diphosphate. Dimethylallyl diphosphate + 2 Oxidized ferredoxin + H2O <=> 1-Hydroxy-2-methyl-2-butenyl 4-diphosphate + 2 Reduced ferredoxin + 2 H+ (R08210, EC 1.17.7.4). Catalysed by 4-hydroxy-3-methylbut-2-en-1-yl diphosphate reductase: Arnit_0489.
* trans,trans-Farnesyl diphosphate => di-trans,poly-cis-Undecaprenyl diphosphate. trans,trans-Farnesyl diphosphate + 8 Isopentenyl diphosphate <=> di-trans,poly-cis-Undecaprenyl diphosphate + 8 Diphosphate (R06447, EC 2.5.1.31). Catalysed by undecaprenyl diphosphate synthase: Arnit_2914.
* trans,trans-Farnesyl diphosphate => all-trans-Octaprenyl diphosphate. trans,trans-Farnesyl diphosphate + 5 Isopentenyl diphosphate <=> all-trans-Octaprenyl diphosphate + 5 Diphosphate (R09248, EC 2.5.1.90). Catalysed by octaprenyl-diphosphate synthase: Arnit_0645.
* Geranylgeranyl diphosphate => Phytyl diphosphate. Geranylgeranyl diphosphate + 3 H+ + 3 NADPH <=> Phytyl diphosphate + 3 NADP+ (R02063, EC 1.3.1.83). Catalysed by geranylgeranyl diphosphate/geranylgeranyl-bacteriochlorophyllide a reductase: Arnit_0931.

[Compounds on the reference map, across all species]
Pyruvate; Acetyl-CoA; D-Glyceraldehyde 3-phosphate; Isopentenyl diphosphate; Dimethylallyl diphosphate; Acetoacetyl-CoA; Geranyl diphosphate; Geranylgeranyl diphosphate; (S)-3-Hydroxy-3-methylglutaryl-CoA; (R)-Mevalonate; trans,trans-Farnesyl diphosphate; (R)-5-Phosphomevalonate; (2E,6E)-Farnesol; (R)-5-Diphosphomevalonate; all-trans-Hexaprenyl diphosphate; cis-1,4-Polyisoprene; 2-trans,6-trans-Farnesal; all-trans-Nonaprenyl diphosphate; all-trans-Octaprenyl diphosphate; all-trans-Heptaprenyl diphosphate; Protein C-terminal S-farnesyl-L-cysteine; di-trans,poly-cis-Undecaprenyl diphosphate; Protein C-terminal S-farnesyl-L-cysteine methyl ester; Phytyl diphosphate; ditrans,polycis-Polyprenyl diphosphate; Polyprenol; 2-C-Methyl-D-erythritol 4-phosphate; 4-(Cytidine 5'-diphospho)-2-C-methyl-D-erythritol; 2-Phospho-4-(cytidine 5'-diphospho)-2-C-methyl-D-erythritol; 1-Deoxy-D-xylulose 5-phosphate; 2-C-Methyl-D-erythritol 2,4-cyclodiphosphate; 1-Hydroxy-2-methyl-2-butenyl 4-diphosphate; Isoprene; 2-cis,6-trans-Farnesyl diphosphate; all-trans-Decaprenyl diphosphate; trans,octacis-Decaprenyl diphosphate; Farnesylcysteine; 2-cis,6-cis-Farnesyl diphosphate; tritrans,heptacis-Undecaprenyl diphosphate; trans,polycis-Polyprenyl diphosphate; S-Farnesyl protein; trans,trans-Farnesyl phosphate; Isopentenyl phosphate; (R)-Mevalonate 3-phosphate; (R)-Mevalonate 3,5-bisphosphate; trans-Anhydromevalonate 5-phosphate

[Related pathways]
* Glycolysis / Gluconeogenesis; Ubiquinone and other terpenoid-quinone biosynthesis; Cysteine and methionine metabolism
